Heme O biosynthesis in Flaviflexus salsibiostraticola

Class: Porphyrin-containing compound metabolism. Proteins placed by automatic annotation (unreviewed entries).

Sub-pathway: heme O from protoheme
Step 1 of 1: heme o synthase (EC 2.5.1.141). Genes: ctaB (EJO69_03040, A0A3S8Z7U8)
  heme b + (2E,6E)-farnesyl diphosphate + H2O = Fe(II)-heme o + diphosphate [RHEA:28070]
